MapMan bin: Cell cycle organisation > germline development > central cell fertilization
Species: Solanum tuberosum
Database: MapMan bin assignment (PLAZA 5.0)
Identifier: 13.7.3
Parent bin: Cell cycle organisation > germline development
Child terms with annotated genes: Cell cycle organisation > germline development > central cell fertilization > regulatory factor (GLAUCE) (1)

Cell cycle organisation > germline development > central cell fertilization > regulatory factor (GLAUCE) (1):
- LOC102578335 (omega-hydroxypalmitate O-feruloyl transferase)
